Pathway: C5-Branched dibasic acid metabolism - Neobacillus oceani
KEGG pathway noce00660
Organism: Neobacillus oceani (Prokaryotes > Bacteria > Bacilli > Neobacillus)
Derived from the reference map by orthology, which does not show that the pathway is active here.
Only part of this genome's gene assignments is listed here.
Class: Metabolism > Carbohydrate metabolism

## Isoleucine biosynthesis, pyruvate => 2-oxobutanoate (module M00535, partly present)
Step 1: Pyruvate => (R)-2-Methylmalate. Reaction R07399.
Step 2: (R)-2-Methylmalate <=> 2-Methylmaleate. (R)-2-Methylmalate <=> 2-Methylmaleate + H2O (R03896, EC 4.2.1.35). Catalysed by 3-isopropylmalate/(R)-2-methylmalate dehydratase large subunit: leuC (V1499_03310); 3-isopropylmalate/(R)-2-methylmalate dehydratase small subunit: leuD (V1499_03305).
Step 3: 2-Methylmaleate <=> D-erythro-3-Methylmalate. 2-Methylmaleate + H2O <=> D-erythro-3-Methylmalate (R03898, EC 4.2.1.35). Catalysed by 3-isopropylmalate/(R)-2-methylmalate dehydratase large subunit: leuC; 3-isopropylmalate/(R)-2-methylmalate dehydratase small subunit: leuD.
Step 4: D-erythro-3-Methylmalate <=> 2-Oxobutanoate. 2-Oxobutanoate + CO2 + NADH + H+ <=> D-erythro-3-Methylmalate + NAD+ (R00994, EC 1.1.1.85). Catalysed by 3-isopropylmalate dehydrogenase: leuB (V1499_03315).

## Further reactions
  Pyruvate => (S)-2-Acetolactate. (S)-2-Acetolactate + CO2 <=> 2 Pyruvate (R00226, EC 2.2.1.6). Catalysed by acetolactate synthase I/II/III large subunit: V1499_10625; acetolactate synthase I/III small subunit: ilvN (V1499_03330).
  Itaconate <=> Itaconyl-CoA. ATP + Itaconate + CoA <=> ADP + Orthophosphate + Itaconyl-CoA (R02404, EC 6.2.1.5). Catalysed by succinyl-CoA synthetase alpha subunit: sucD (V1499_09355); succinyl-CoA synthetase beta subunit: sucC (V1499_09350).
